Organism: Arabidopsis thaliana
Source: MapMan bin assignment (PLAZA 5.0)

Genes assigned to this bin (1):
- TOC1 (CCT motif -containing response regulator protein)

MapMan bin: Multi-process regulation > circadian clock system > evening oscillator protein (TOC1)
Identifier: 27.1.3
Parent bin: Multi-process regulation > circadian clock system
